L-glutamine biosynthesis II (tRNA-dependent)

Organism: Zea mays
Source: MaizeCyc Gramene table (computationally predicted pathway/genome database)

Identifier: PWY-5921
Pathway class: Aminoacyl-tRNA Charging
Linked pathways: L-glutamate -> L-glutamate Biosynthesis
Evidence in the reference record: computational

Summary (from the reference record of this pathway):
The production of glutaminyl-tRNA-gln can occur in two different ways. In Gram-negative bacteria and in the cytosol of eukaryotic cells, there are separate tRNA synthetases for charging tRNAgln with L-glutamine and tRNAGlu with L-glutamate (see tRNA charging). However, Gram-positive bacteria (such as Bacillus subtilis), archaea and the chloroplasts and mitochondria of eukaryotic cells lack a synthetase for charging tRNAgln with L-glutamine (although in some protists and fungi, it is imported from the cytosol into mitochondria). This results in a misacylation of tRNAgln with L-glutamate by a nondiscriminating glutamyl-tRNAGlx synthetase. A second enzyme, glutamyl-tRNAGln amidotransferase, is used to transamidate the misacylated glutamyl-tRNA(gln) to glutaminyl-tRNA-gln. In [PMID 9342321] and in [PMID 18441100]). Other tRNA-dependent amino acid transformations have been reported for asparaginyl-tRNA, selenocysteinyl-tRNA and formylmethionyl-tRNA (reviewed in [PMID 9048478]).

Reaction steps:
1. L-glutamine + an L-glutamyl-[tRNAGln] + ATP + H2O => L-glutamate + an L-glutaminyl-[tRNAGln] + phosphate + ADP + H+ (EC 6.3.5.7; 6.3.5.7-RXN)
   enzyme: Glu-tRNA(Gln) amidotransferase subunit A (in ATH dual targeted - cTP/mTP), encoded by GBWI-77600
   enzyme: Glu-tRNA(Gln) amidotransferase subunit B (in ATH dual targeted - cTP/mTP), encoded by GBWI-71873
   enzyme: Glu-tRNA(Gln) amidotransferase subunit C (in ATH dual targeted - cTP/mTP), encoded by GBWI-65011

Genes (3): GBWI-77600, GBWI-71873, GBWI-65011
